Organism: Digitaria exilis
Source: MapMan bin assignment (PLAZA 5.0)

Genes assigned to this bin (10):
Dexi2B01G0034980, Dexi3A01G0010020, Dexi3A01G0013800, Dexi3B01G0010190, Dexi3B01G0014050, Dexi3B01G0018800, Dexi5A01G0003390, Dexi5B01G0003440, Dexi9A01G0012330, DexiUA01G0001920

MapMan bin: RNA processing > mRNA sequestration > mRNA-binding regulatory factor (TZF)
Identifier: 16.8.2
Parent bin: RNA processing > mRNA sequestration
